One subsystem of AGORA2 Clostridium cellobioparum DSM 1351, a genome-scale metabolic model of Clostridium cellobioparum DSM 1351, version 2.01: 11 reactions and 13 genes.

1. acyl-carrier protein synthase, EC 2.7.8.7
   apoprotein + CoA -> acyl carrier protein + H+ + adenosine 3,5-bismonophosphate(4-)  (cytosol)
   Genes: g.240320.CDS.2262 or g.240320.CDS.1803

2. 2 dehydropantoate formaldehyde lyase 3 methyl 2 oxobutanoate forming
   2-Dehydropantoate <-> 3-methyl-2-oxobutanoate + formaldehyde  (cytosol)
   Genes: g.240320.CDS.405

3. 3-methyl-2-oxobutanoate hydroxymethyltransferase, EC 2.1.2.11
   3-methyl-2-oxobutanoate + H2O + 5,10-Methylenetetrahydrofolate -> 2-Dehydropantoate + 5,6,7,8-Tetrahydrofolate  (cytosol)
   Genes: g.240320.CDS.1398 or g.240320.CDS.405

4. 2 dehydropantoate 2 reductase, EC 1.1.1.169
   2-Dehydropantoate + H+ + NADPH <-> NADP+ + (R)-Pantoate  (cytosol)
   Genes: g.240320.CDS.3552

5. pantothenate synthase, EC 6.3.2.1
   beta-alanine + ATP + (R)-Pantoate -> AMP + H+ + (R)-Pantothenate + Diphosphate  (cytosol)
   Genes: g.240320.CDS.1105

6. Pantothenate Kinase, EC 2.7.1.33
   ATP + (R)-Pantothenate -> D-4-Phosphopantothenate + ADP + H+  (cytosol)
   Genes: g.240320.CDS.1289 or g.240320.CDS.1182

7. Phosphopantothenate-Cysteine Ligase, EC 6.3.2.-, 6.3.2.5
   D-4-Phosphopantothenate + ATP + L-cysteine -> N-((R)-4-Phosphopantothenoyl)-L-cysteine + AMP + H+ + Diphosphate  (cytosol)
   Genes: g.240320.CDS.1287

8. Phosphopantothenoylcysteine Decarboxylase, EC 4.1.1.36
   N-((R)-4-Phosphopantothenoyl)-L-cysteine + H+ -> CO2 + Pantetheine 4-phosphate  (cytosol)
   Genes: g.240320.CDS.1036 and g.240320.CDS.1287

9. Phosphopantetheine Adenylyltransferase (Ec 2.7.7.3)
   ATP + H+ + Pantetheine 4-phosphate -> Dephospho-CoA + Diphosphate  (cytosol)
   Genes: g.240320.CDS.956 or g.240320.CDS.1700

10. Dephospho Coenzyme A Kinase, EC 2.7.1.24
   ATP + Dephospho-CoA -> ADP + CoA + H+  (cytosol)
   Genes: g.240320.CDS.3832

11. (R)-4-Phosphopantothenate:L-Cysteine Ligase Ec:6.3.2.5
   D-4-Phosphopantothenate + CTP + L-cysteine -> N-((R)-4-Phosphopantothenoyl)-L-cysteine + CMP + H+ + Diphosphate  (cytosol)
   Genes: g.240320.CDS.1287

Subsystem: CoA synthesis